Organism: Rubrivivax rivuli. Proteins placed by automatic annotation (unreviewed entries).

Other members. Genes: EOE66_03270 (A0A437RS68)

Pathway: lipooligosaccharide biosynthesis (bacterial outer membrane biogenesis) in Rubrivivax rivuli.
